One subsystem of AGORA2 Enterococcus faecalis ERR2221315, a genome-scale metabolic model of Enterococcus faecalis ERR2221315, version 2.01: 165 reactions and 119 genes.

1. Demand for ATP, Cytosolic
   ATP + H2O → ADP + H+ + phosphate  (cytosol)
   MetaNetX MNXR892

2. DNA replication
   → DNA replication  (cytosol)
   Genes: ERR2221315.contigs.RAST.CDS.1555 and ERR2221315.contigs.RAST.CDS.608 and ERR2221315.contigs.RAST.CDS.1543 and ERR2221315.contigs.RAST.CDS.1554 and unknown gene and ERR2221315.contigs.RAST.CDS.1571 and ERR2221315.contigs.RAST.CDS.2359 and ERR2221315.contigs.RAST.CDS.1759 and ERR2221315.contigs.RAST.CDS.1626 and ERR2221315.contigs.RAST.CDS.1113 and unknown gene and ERR2221315.contigs.RAST.CDS.1138 and ERR2221315.contigs.RAST.CDS.1752 and ERR2221315.contigs.RAST.CDS.1757 and ERR2221315.contigs.RAST.CDS.1756 and ERR2221315.contigs.RAST.CDS.1479 and ERR2221315.contigs.RAST.CDS.342 and ERR2221315.contigs.RAST.CDS.1753 and ERR2221315.contigs.RAST.CDS.1478 and ERR2221315.contigs.RAST.CDS.323 and ERR2221315.contigs.RAST.CDS.1627 and ERR2221315.contigs.RAST.CDS.1447 and (ERR2221315.contigs.RAST.CDS.1966 or ERR2221315.contigs.RAST.CDS.2641)

3. Protein biosynthesis
   → Protein biosynthesis  (cytosol)
   Genes: ERR2221315.contigs.RAST.CDS.848 and ERR2221315.contigs.RAST.CDS.1657 and ERR2221315.contigs.RAST.CDS.2383 and ERR2221315.contigs.RAST.CDS.826 and ERR2221315.contigs.RAST.CDS.841 and ERR2221315.contigs.RAST.CDS.2330 and ERR2221315.contigs.RAST.CDS.282 and ERR2221315.contigs.RAST.CDS.843 and ERR2221315.contigs.RAST.CDS.1403 and ERR2221315.contigs.RAST.CDS.1630 and (ERR2221315.contigs.RAST.CDS.612 or ERR2221315.contigs.RAST.CDS.145 or ERR2221315.contigs.RAST.CDS.91) and ERR2221315.contigs.RAST.CDS.845 and (ERR2221315.contigs.RAST.CDS.688 or ERR2221315.contigs.RAST.CDS.768) and ERR2221315.contigs.RAST.CDS.2406 and ERR2221315.contigs.RAST.CDS.794 and ERR2221315.contigs.RAST.CDS.534 and ERR2221315.contigs.RAST.CDS.838 and ERR2221315.contigs.RAST.CDS.850 and ERR2221315.contigs.RAST.CDS.2471 and ERR2221315.contigs.RAST.CDS.1865 and ERR2221315.contigs.RAST.CDS.847 and ERR2221315.contigs.RAST.CDS.799 and ERR2221315.contigs.RAST.CDS.829 and ERR2221315.contigs.RAST.CDS.851 and ERR2221315.contigs.RAST.CDS.1811 and ERR2221315.contigs.RAST.CDS.1136 and ERR2221315.contigs.RAST.CDS.241 and ERR2221315.contigs.RAST.CDS.849 and ERR2221315.contigs.RAST.CDS.859 and (ERR2221315.contigs.RAST.CDS.1214 or ERR2221315.contigs.RAST.CDS.147 or ERR2221315.contigs.RAST.CDS.373 or ERR2221315.contigs.RAST.CDS.243) and ERR2221315.contigs.RAST.CDS.852 and ERR2221315.contigs.RAST.CDS.1129 and ERR2221315.contigs.RAST.CDS.536 and ERR2221315.contigs.RAST.CDS.2322 and ERR2221315.contigs.RAST.CDS.2321 and ERR2221315.contigs.RAST.CDS.978 and ERR2221315.contigs.RAST.CDS.2072 and ERR2221315.contigs.RAST.CDS.836 and ERR2221315.contigs.RAST.CDS.1758 and ERR2221315.contigs.RAST.CDS.2288 and ERR2221315.contigs.RAST.CDS.839 and ERR2221315.contigs.RAST.CDS.1810 and ERR2221315.contigs.RAST.CDS.854 and ERR2221315.contigs.RAST.CDS.2356 and ERR2221315.contigs.RAST.CDS.568 and ERR2221315.contigs.RAST.CDS.2688 and ERR2221315.contigs.RAST.CDS.477 and ERR2221315.contigs.RAST.CDS.844 and (ERR2221315.contigs.RAST.CDS.1680 or ERR2221315.contigs.RAST.CDS.925) and ERR2221315.contigs.RAST.CDS.853 and ERR2221315.contigs.RAST.CDS.1658 and ERR2221315.contigs.RAST.CDS.2673 and (ERR2221315.contigs.RAST.CDS.840 or ERR2221315.contigs.RAST.CDS.144 or ERR2221315.contigs.RAST.CDS.1213) and (ERR2221315.contigs.RAST.CDS.1363 or ERR2221315.contigs.RAST.CDS.2252) and ERR2221315.contigs.RAST.CDS.846 and ERR2221315.contigs.RAST.CDS.1088 and ERR2221315.contigs.RAST.CDS.1751 and ERR2221315.contigs.RAST.CDS.1762 and ERR2221315.contigs.RAST.CDS.837 and ERR2221315.contigs.RAST.CDS.835 and ERR2221315.contigs.RAST.CDS.2472 and ERR2221315.contigs.RAST.CDS.842 and ERR2221315.contigs.RAST.CDS.2674 and ERR2221315.contigs.RAST.CDS.2315 and unknown gene and ERR2221315.contigs.RAST.CDS.976 and ERR2221315.contigs.RAST.CDS.1631 and ERR2221315.contigs.RAST.CDS.1083 and ERR2221315.contigs.RAST.CDS.1760 and ERR2221315.contigs.RAST.CDS.830 and ERR2221315.contigs.RAST.CDS.386 and ERR2221315.contigs.RAST.CDS.1629 and ERR2221315.contigs.RAST.CDS.388 and ERR2221315.contigs.RAST.CDS.828 and ERR2221315.contigs.RAST.CDS.834 and ERR2221315.contigs.RAST.CDS.860 and ERR2221315.contigs.RAST.CDS.387

4. RNA transcription
   → RNA transcription  (cytosol)
   Genes: ERR2221315.contigs.RAST.CDS.1570 and unknown gene and ERR2221315.contigs.RAST.CDS.1663 and unknown gene and ERR2221315.contigs.RAST.CDS.827 and ERR2221315.contigs.RAST.CDS.1114 and ERR2221315.contigs.RAST.CDS.2407 and ERR2221315.contigs.RAST.CDS.1536 and ERR2221315.contigs.RAST.CDS.1956 and ERR2221315.contigs.RAST.CDS.1750 and ERR2221315.contigs.RAST.CDS.1883 and ERR2221315.contigs.RAST.CDS.1882 and ERR2221315.contigs.RAST.CDS.1664

Boundary reactions, cytosol, leaves the system: 2-(Hydroxymethyl)phenol; 4-Hydroxy-benzyl alcohol; 5-deoxyribose; 5-Methylthio-D-ribose; glycolaldehyde; Hydroquinone; KDO(2)-lipid IV(A) with laurate; teichuronic acid (GlcA + GalNac, 45 repeating unit).

Boundary reactions, cytosol, both ways: 4,5-dihydroxy-2,3-pentanedione; Produced biomass; Peptidoglycan polymer (n-1 subunits).

Boundary reactions, extracellular space, both ways: 1,5-Diaminopentane; meso-2,6-Diaminoheptanedioate; 2-Oxobutanoate; 4-Aminobenzoate; 5-Methyltetrahydrofolate; Acetate; Acetaldehyde; N-acetyl-D-glucosamine; (R)-Acetoin; Adenine; Adenosine; Adenosylcobalamin; L-alanine; L-alanyl-L-aspartate; L-alanyl-L-glutamine; L-alanyl-L-glutamate; L-alanylglycine; L-alanyl-L-histidine; L-alanyl-L-leucine; L-alanyl-L-threonine; Allantoin; L-arabinose; Arbutin; L-arginine; Arsenobetaine; L-asparagine; L-aspartate; Biotin; calcium(2+); Cob(I)alamin; Cob(II)alamin; Cadmium; cellobiose; L-cysteinylglycine; Choline; Choline sulfate; Citrate; Chloride; Carbon dioxide; Co2+; L-Carnitine; cytosine; crotonobetaine; Cu2+; L-cysteine; 2-deoxy-D-ribose; Ethanolamine; Ethanol; Fe2+; Fe3+; Ferrichrome; Folate; Formate; D-Fructose; D-Galactose; galactitol; D-Glucosamine; gamma-butyrobetaine; D-glucose; D-gluconate; L-glutamine; L-glutamate; Glycine; Glycyl-L-asparagine; Glycyl-L-aspartate; glycine betaine; Glycerol; Gly-Cys; Glycyl-L-glutamine; Glycyl-L-glutamate; Glycylleucine; Glycyl-L-methionine; Glycylphenylalanine; Glycylproline; Glycyl-L-tyrosine; Guanine; proton; Water; Hydrogen sulfide; Hg2+; L-histidine; Hypoxanthine; L-isoleucine; potassium; Kestose (2 fru, 1 glc inulin-type fructo-oligosaccharide); Kestopentaose (4 fru, 1 glc inulin-type fructo-oligosaccharide); Kestotetraose (3 fru, 1 glc inulin-type fructo-oligosaccharide); L-lactate; Lactose; L-leucine; L-lysine; L-malate; Maltose; Maltohexaose; maltotriose; D-Mannose; D-Methionine; L-methionine; L-methionyl-L-alanine; L-methionine-R-sulfoxide; L-Methionine Sulfoxide; magnesium; Mn2+; D-Mannitol; Menaquinone 7; Menaquinone 8; Sodium; Nicotinate; Ammonium; Nitrite; Nitrate; O2; octadecanoate (n-C18:0); Ornithine; Lead; L-phenylalanine; Protoheme; hydrogenphosphate; (R)-Pantothenate; Diphosphate; L-proline; Putrescine; Pyridoxamine; Pyridoxal; Pyridoxine; Pyruvate; Ubiquinone-8; D-ribose; Riboflavin; Salicin; D-glucitol; L-serine; sulfate; Spermidine; Succinate; Sucrose; 5,6,7,8-Tetrahydrofolate; Thiamin; L-threonine; trimethylamine; Trimethylamine N-oxide; Trehalose; L-tryptophan; Tyramine; L-tyrosine; uracil; Urea; L-valine; Xanthine; Zinc.

Genes: ERR2221315.contigs.RAST.CDS.1555, ERR2221315.contigs.RAST.CDS.608, ERR2221315.contigs.RAST.CDS.1543, ERR2221315.contigs.RAST.CDS.1554, ERR2221315.contigs.RAST.CDS.1571, ERR2221315.contigs.RAST.CDS.2359, ERR2221315.contigs.RAST.CDS.1759, ERR2221315.contigs.RAST.CDS.1626, ERR2221315.contigs.RAST.CDS.1113, ERR2221315.contigs.RAST.CDS.1138, ERR2221315.contigs.RAST.CDS.1752, ERR2221315.contigs.RAST.CDS.1757, ERR2221315.contigs.RAST.CDS.1756, ERR2221315.contigs.RAST.CDS.1479, ERR2221315.contigs.RAST.CDS.342, ERR2221315.contigs.RAST.CDS.1753, ERR2221315.contigs.RAST.CDS.1478, ERR2221315.contigs.RAST.CDS.323, ERR2221315.contigs.RAST.CDS.1627, ERR2221315.contigs.RAST.CDS.1447, ERR2221315.contigs.RAST.CDS.1966, ERR2221315.contigs.RAST.CDS.2641, ERR2221315.contigs.RAST.CDS.848, ERR2221315.contigs.RAST.CDS.1657, ERR2221315.contigs.RAST.CDS.2383, ERR2221315.contigs.RAST.CDS.826, ERR2221315.contigs.RAST.CDS.841, ERR2221315.contigs.RAST.CDS.2330, ERR2221315.contigs.RAST.CDS.282, ERR2221315.contigs.RAST.CDS.843, ERR2221315.contigs.RAST.CDS.1403, ERR2221315.contigs.RAST.CDS.1630, ERR2221315.contigs.RAST.CDS.612, ERR2221315.contigs.RAST.CDS.145, ERR2221315.contigs.RAST.CDS.91, ERR2221315.contigs.RAST.CDS.845, ERR2221315.contigs.RAST.CDS.688, ERR2221315.contigs.RAST.CDS.768, ERR2221315.contigs.RAST.CDS.2406, ERR2221315.contigs.RAST.CDS.794, ERR2221315.contigs.RAST.CDS.534, ERR2221315.contigs.RAST.CDS.838, ERR2221315.contigs.RAST.CDS.850, ERR2221315.contigs.RAST.CDS.2471, ERR2221315.contigs.RAST.CDS.1865, ERR2221315.contigs.RAST.CDS.847, ERR2221315.contigs.RAST.CDS.799, ERR2221315.contigs.RAST.CDS.829, ERR2221315.contigs.RAST.CDS.851, ERR2221315.contigs.RAST.CDS.1811, ERR2221315.contigs.RAST.CDS.1136, ERR2221315.contigs.RAST.CDS.241, ERR2221315.contigs.RAST.CDS.849, ERR2221315.contigs.RAST.CDS.859, ERR2221315.contigs.RAST.CDS.1214, ERR2221315.contigs.RAST.CDS.147, ERR2221315.contigs.RAST.CDS.373, ERR2221315.contigs.RAST.CDS.243, ERR2221315.contigs.RAST.CDS.852, ERR2221315.contigs.RAST.CDS.1129, ERR2221315.contigs.RAST.CDS.536, ERR2221315.contigs.RAST.CDS.2322, ERR2221315.contigs.RAST.CDS.2321, ERR2221315.contigs.RAST.CDS.978, ERR2221315.contigs.RAST.CDS.2072, ERR2221315.contigs.RAST.CDS.836, ERR2221315.contigs.RAST.CDS.1758, ERR2221315.contigs.RAST.CDS.2288, ERR2221315.contigs.RAST.CDS.839, ERR2221315.contigs.RAST.CDS.1810, ERR2221315.contigs.RAST.CDS.854, ERR2221315.contigs.RAST.CDS.2356, ERR2221315.contigs.RAST.CDS.568, ERR2221315.contigs.RAST.CDS.2688, ERR2221315.contigs.RAST.CDS.477, ERR2221315.contigs.RAST.CDS.844, ERR2221315.contigs.RAST.CDS.1680, ERR2221315.contigs.RAST.CDS.925, ERR2221315.contigs.RAST.CDS.853, ERR2221315.contigs.RAST.CDS.1658, ERR2221315.contigs.RAST.CDS.2673, ERR2221315.contigs.RAST.CDS.840, ERR2221315.contigs.RAST.CDS.144, ERR2221315.contigs.RAST.CDS.1213, ERR2221315.contigs.RAST.CDS.1363, ERR2221315.contigs.RAST.CDS.2252, ERR2221315.contigs.RAST.CDS.846, ERR2221315.contigs.RAST.CDS.1088, ERR2221315.contigs.RAST.CDS.1751, ERR2221315.contigs.RAST.CDS.1762, ERR2221315.contigs.RAST.CDS.837, ERR2221315.contigs.RAST.CDS.835, ERR2221315.contigs.RAST.CDS.2472, ERR2221315.contigs.RAST.CDS.842, ERR2221315.contigs.RAST.CDS.2674, ERR2221315.contigs.RAST.CDS.2315, ERR2221315.contigs.RAST.CDS.976, ERR2221315.contigs.RAST.CDS.1631, ERR2221315.contigs.RAST.CDS.1083, ERR2221315.contigs.RAST.CDS.1760, ERR2221315.contigs.RAST.CDS.830, ERR2221315.contigs.RAST.CDS.386, ERR2221315.contigs.RAST.CDS.1629, ERR2221315.contigs.RAST.CDS.388, ERR2221315.contigs.RAST.CDS.828, ERR2221315.contigs.RAST.CDS.834, ERR2221315.contigs.RAST.CDS.860, ERR2221315.contigs.RAST.CDS.387, ERR2221315.contigs.RAST.CDS.1570, ERR2221315.contigs.RAST.CDS.1663, ERR2221315.contigs.RAST.CDS.827, ERR2221315.contigs.RAST.CDS.1114, ERR2221315.contigs.RAST.CDS.2407, ERR2221315.contigs.RAST.CDS.1536, ERR2221315.contigs.RAST.CDS.1956, ERR2221315.contigs.RAST.CDS.1750, ERR2221315.contigs.RAST.CDS.1883, ERR2221315.contigs.RAST.CDS.1882, ERR2221315.contigs.RAST.CDS.1664

Subsystem: Exchange/demand reaction